A KEGG organism pathway
Organism: Mucilaginibacter ginkgonis (Prokaryotes > Bacteria > Bacteroidota > Mucilaginibacter)
Projected from a reference pathway through KEGG orthologs, so not all of it need apply to this organism.

Reactions:
  UDP-glucose <=> UDP-glucuronate. UDP-glucose + H2O + 2 NAD+ <=> UDP-glucuronate + 2 NADH + 2 H+ (R00286, EC 1.1.1.22). Catalysed by UDPglucose 6-dehydrogenase: GO620_008655.
  D-Glucuronate <=> D-Fructuronate (R01482, EC 5.3.1.12). Catalysed by glucuronate isomerase: uxaC (GO620_014945).
  D-Mannonate <=> 2-Dehydro-3-deoxy-D-gluconate. D-Mannonate <=> 2-Dehydro-3-deoxy-D-gluconate + H2O (R05606, EC 4.2.1.8). Catalysed by mannonate dehydratase: uxuA (GO620_003020).
  D-Galacturonate <=> D-Tagaturonate (R01983, EC 5.3.1.12). Catalysed by glucuronate isomerase: uxaC.
  5-Dehydro-4-deoxy-D-glucuronate <=> (4S)-4,6-Dihydroxy-2,5-dioxohexanoate (R04383, EC 5.3.1.17). Catalysed by 4-deoxy-L-threo-5-hexosulose-uronate ketol-isomerase: kduI (GO620_003010).
  4-Deoxy-L-threo-hex-4-enopyranuronate <=> 5-Dehydro-4-deoxy-D-glucuronate (R13196, EC 4.2.99.25). Catalysed by unsaturated pyranuronate lyase: GO620_002550.
  D-Ribulose 5-phosphate <=> D-Xylulose 5-phosphate (R01529, EC 5.1.3.1). Catalysed by ribulose-phosphate 3-epimerase: GO620_006980.
  D-Ribulose <=> D-Ribulose 5-phosphate. ATP + D-Ribulose <=> ADP + D-Ribulose 5-phosphate (R01526, EC 2.7.1.16). Catalysed by L-ribulokinase: GO620_002710.
  L-Ribulose <=> L-Ribulose 5-phosphate. ATP + L-Ribulose <=> ADP + L-Ribulose 5-phosphate (R02439, EC 2.7.1.16). Catalysed by L-ribulokinase: GO620_002710.

This pathway is Pentose and glucuronate interconversions - Mucilaginibacter ginkgonis.
KEGG pathway mgik00040
Class: Metabolism > Carbohydrate metabolism
